Reactions with no subsystem in Thermoactinospora rubra YIM 77501
Subsystem of EMBL GEMs Thermoactinospora rubra YIM 77501, a genome-scale metabolic model of Thermoactinospora rubra YIM 77501. It holds 24 reactions and 14 genes.

reaction | equation | compartment | EC | gene rule | PMID
Arsenate reductase (thioredoxin) | Arsenate + Reduced thioredoxin → Arsenite + H2O + Oxidized thioredoxin | cytosol | 1.20.4.4 | WP_084962747.1 | -
4 carboxymuconolactone decarboxylase | 4-Carboxymuconolactone → CO2 + H+ + 5-Oxo-4,5-dihydrofuran-2-acetate | cytosol | 4.1.1.44 | WP_084960480.1 | -
3 hydroxyacyl CoA dehydratase  3 hydroxydodecanoyl CoA | (S)-3-Hydroxydodecanoyl-CoA ⇌ H2O + Trans Dodec 2 enoyl CoA | cytosol | - | WP_084957540.1 | -
3 hydroxyacyl CoA dehydrogenase  acetoacetyl CoA | Acetoacetyl-CoA + H+ + NADH ⇌ NAD+ + S 3 Hydroxybutyryl CoA | cytosol | - | WP_084960726.1 | -
3 hydroxyacyl CoA dehydratase  3 hydroxybutanoyl CoA | S 3 Hydroxybutyryl CoA ⇌ Crotonoyl-CoA + H2O | cytosol | - | WP_084957540.1 | -
HOPNTAL3 | 4-Hydroxy-2-oxopentanoate → Acetaldehyde + Pyruvate | cytosol | 4.1.3.39 | WP_084965869.1 | -
Acetohydroxy acid isomeroreductase | (S)-2-Acetolactate + H+ + NADPH → (R)-2,3-Dihydroxy-3-methylbutanoate + NADP+ | cytosol | 1.1.1.86 | WP_084960264.1 | -
3-ketoacyl-CoA thiolase | 3-Oxohexanoyl-CoA + CoA → Acetyl-CoA + Butanoyl-CoA | cytosol | 2.3.1.9 | WP_084965429.1 | -
Hydroxymethylglutaryl CoA synthase (ir) | Acetoacetyl-CoA + Acetyl-CoA + H2O → CoA + H+ + Hydroxymethylglutaryl CoA | cytosol | 2.3.3.10 | - | -
3-ketoacyl-CoA thiolase | 3-Oxooctanoyl-CoA + CoA → Acetyl-CoA + Hexanoyl-CoA (n-C6:0CoA) | cytosol | 2.3.1.9 | WP_084965429.1 | -
3-ketoacyl-CoA thiolase | 3-Oxodecanoyl-CoA + CoA → Acetyl-CoA + Octanoyl-CoA (n-C8:0CoA) | cytosol | 2.3.1.9 | WP_084965429.1 | -
3-ketoacyl-CoA thiolase | 3-Oxododecanoyl-CoA + CoA → Acetyl-CoA + Decanoyl-CoA (n-C10:0CoA) | cytosol | 2.3.1.9 | WP_084965429.1 | -
3-ketoacyl-CoA thiolase | 3-Oxotetradecanoyl-CoA + CoA → Acetyl-CoA + Dodecanoyl-CoA (n-C12:0CoA) | cytosol | 2.3.1.9 | WP_084965429.1 | -
3-ketoacyl-CoA thiolase | 3-Oxohexadecanoyl-CoA + CoA → Acetyl-CoA + Tetradecanoyl-CoA (n-C14:0CoA) | cytosol | 2.3.1.9 | WP_084965429.1 | -
NADH oxidase | H+ + NADH + O2 → Hydrogen peroxide + NAD+ | cytosol | 1.6.3.3 | WP_084958226.1 and WP_084964557.1 | -
Phosphoglycerate kinase | 3-Phospho-D-glyceroyl phosphate + ADP ⇌ 3-Phospho-D-glycerate + ATP | cytosol | - | WP_084958197.1 | -
Phosphoglycerate mutase | 3-Phospho-D-glycerate ⇌ D-Glycerate 2-phosphate | cytosol | 5.4.2.12 | WP_084957733.1 | -
PPGKr | D-Glucose 6-phosphate + H2O → D-Glucose + Phosphate | cytosol | 3.1.3.9 | WP_084957688.1 | -
SCYSSL | 2 Reduced glutathione + S-Sulfo-L-cysteine ⇌ L-Cysteine + Oxidized glutathione + H+ + Sulfite | cytosol | - | - | -
Cysteine lyase (nadph) | L-Cysteine + H+ + NADPH → L-Alanine + Hydrogen sulfide + NADP+ | cytosol | - | WP_084965346.1 | -
Biomass reaction | 0.000215957 10-Formyltetrahydrofolate + 0.497466 L-Alanine + 0.000215957 S-Adenosyl-L-methionine + 0.286451 L-Arginine + 0.233442 L-Asparagine + 0.233442 L-Aspartate + 52.4155 ATP + 0.00504062 Calcium + 0.00504062 Chloride + 0.000557809 CoA + 9.68419e-05 Co2+ + 0.129292 CTP + 0.000686609 Cu2+ + 0.0886878 L-Cysteine + 0.0253397 DATP + 0.0261638 DCTP + 0.0261638 DGTP + 0.0253397 DTTP + 0.000215957 FAD + 0.00650293 Fe2+ + 0.00756142 Fe3+ + 0.254849 L-Glutamine + 0.254849 L-Glutamate + 0.59329 Glycine + 0.208303 GTP + 47.0666 H2O + 0.0917461 L-Histidine + 0.281354 L-Isoleucine + 0.189029 Potassium + 0.436303 L-Leucine + 0.332324 L-Lysine + 0.148832 L-Methionine + 0.00840103 Magnesium + 0.000215957 5,10-Methylenetetrahydrofolate + 0.000669178 Mn2+ + 9.68419e-05 Menaquinol 8 + 0.00177318 NAD+ + 0.000432883 NADP+ + 0.179414 L-Phenylalanine + 0.214074 L-Proline + 0.000215957 Pyridoxal 5'-phosphate + 0.000215957 Riboflavin + 0.208977 L-Serine + 0.004201 Sulfate + 0.000215957 5,6,7,8-Tetrahydrofolate + 0.000215957 Thiamine diphosphate + 0.245675 L-Threonine + 0.0550478 L-Tryptophan + 0.133541 L-Tyrosine + 0.0968419 Undecaprenyl-diphospho-N-acetylmuramoyl-(N-acetylglucosamine)-L-ala-D-glu-meso-2,6-diaminopimeloyl-D-ala-D-ala + 0.139553 UTP + 0.409798 L-Valine + 0.000330231 Zinc → 52.2462 ADP + 52.2462 H+ + 52.242 Phosphate + 0.749462 Diphosphate | cytosol | - | - | -
Cystathionine g lyase | H2O + L Cystathionine → 2-Oxobutanoate + L-Cysteine + Ammonium | cytosol | - | WP_084962322.1 | -
Cystathionine b lyase | H2O + L Cystathionine → L-Homocysteine + Ammonium + Pyruvate | cytosol | - | WP_084962322.1 | -
Cystathionine b synthase | L-Homocysteine + L-Serine → H2O + L Cystathionine | cytosol | - | - | -